Lysine biosynthesis - Martelella lutilitoris
KEGG pathway mlut00300
Organism: Martelella lutilitoris (Prokaryotes > Bacteria > Alphaproteobacteria > Martelella)
The steps and any description are KEGG's general ones. This genome's genes are matched to them by orthology.
Class: Metabolism > Amino acid metabolism

Lysine biosynthesis, succinyl-DAP pathway, aspartate => lysine (module M00016, complete in this genome):
Step 1: L-Aspartate => 4-Phospho-L-aspartate. ATP + L-Aspartate <=> ADP + 4-Phospho-L-aspartate (R00480, EC 2.7.2.4). Catalysed by aspartate kinase: JET14_01340, JET14_19880.
Step 2: 4-Phospho-L-aspartate => L-Aspartate 4-semialdehyde. L-Aspartate 4-semialdehyde + Orthophosphate + NADP+ <=> 4-Phospho-L-aspartate + NADPH + H+ (R02291, EC 1.2.1.11). Catalysed by aspartate-semialdehyde dehydrogenase: JET14_01995.
Step 3: L-Aspartate 4-semialdehyde => (2S,4S)-4-Hydroxy-2,3,4,5-tetrahydrodipicolinate. L-Aspartate 4-semialdehyde + Pyruvate <=> (2S,4S)-4-Hydroxy-2,3,4,5-tetrahydrodipicolinate + H2O (R10147, EC 4.3.3.7). Catalysed by 4-hydroxy-tetrahydrodipicolinate synthase: JET14_10825, JET14_15975, JET14_16975, dapA (JET14_17005).
Step 4: (2S,4S)-4-Hydroxy-2,3,4,5-tetrahydrodipicolinate => 2,3,4,5-Tetrahydrodipicolinate. 2,3,4,5-Tetrahydrodipicolinate + NAD+ + H2O <=> (2S,4S)-4-Hydroxy-2,3,4,5-tetrahydrodipicolinate + NADH + H+ (R04198, EC 1.17.1.8). Catalysed by 4-hydroxy-tetrahydrodipicolinate reductase: JET14_01260. Alternatively: 2,3,4,5-Tetrahydrodipicolinate + NADP+ + H2O <=> (2S,4S)-4-Hydroxy-2,3,4,5-tetrahydrodipicolinate + NADPH + H+ (R04199, EC 1.17.1.8). Catalysed by 4-hydroxy-tetrahydrodipicolinate reductase: JET14_01260.
Step 5: 2,3,4,5-Tetrahydrodipicolinate => N-Succinyl-2-L-amino-6-oxoheptanedioate. Succinyl-CoA + 2,3,4,5-Tetrahydrodipicolinate + H2O <=> CoA + N-Succinyl-2-L-amino-6-oxoheptanedioate (R04365, EC 2.3.1.117). Catalysed by 2,3,4,5-tetrahydropyridine-2,6-dicarboxylate N-succinyltransferase: dapD (JET14_13685).
Step 6: N-Succinyl-2-L-amino-6-oxoheptanedioate <=> N-Succinyl-LL-2,6-diaminoheptanedioate. N-Succinyl-LL-2,6-diaminoheptanedioate + 2-Oxoglutarate <=> N-Succinyl-2-L-amino-6-oxoheptanedioate + L-Glutamate (R04475, EC 2.6.1.17). Catalysed by acetylornithine/N-succinyldiaminopimelate aminotransferase: JET14_16850.
Step 7: N-Succinyl-LL-2,6-diaminoheptanedioate => LL-2,6-Diaminoheptanedioate. N-Succinyl-LL-2,6-diaminoheptanedioate + H2O <=> Succinate + LL-2,6-Diaminoheptanedioate (R02734, EC 3.5.1.18). Catalysed by succinyl-diaminopimelate desuccinylase: dapE (JET14_13690).
Step 8: LL-2,6-Diaminoheptanedioate <=> meso-2,6-Diaminoheptanedioate (R02735, EC 5.1.1.7). Catalysed by diaminopimelate epimerase: JET14_01420.
Step 9: meso-2,6-Diaminoheptanedioate => L-Lysine. meso-2,6-Diaminoheptanedioate <=> L-Lysine + CO2 (R00451, EC 4.1.1.20). Catalysed by diaminopimelate decarboxylase: lysA (JET14_02445).

Further reactions:
* meso-2,6-Diaminoheptanedioate => UDP-N-acetylmuramoyl-L-alanyl-gamma-D-glutamyl-meso-2,6-diaminopimelate. ATP + UDP-N-acetylmuramoyl-L-alanyl-D-glutamate + meso-2,6-Diaminoheptanedioate <=> ADP + Orthophosphate + UDP-N-acetylmuramoyl-L-alanyl-gamma-D-glutamyl-meso-2,6-diaminopimelate (R02788, EC 6.3.2.13). Catalysed by UDP-N-acetylmuramoyl-L-alanyl-D-glutamate--2,6-diaminopimelate ligase: JET14_07050.
* UDP-N-acetylmuramoyl-L-alanyl-gamma-D-glutamyl-meso-2,6-diaminopimelate => UDP-N-acetylmuramoyl-L-alanyl-D-glutamyl-6-carboxy-L-lysyl-D-alanyl-D-alanine. ATP + UDP-N-acetylmuramoyl-L-alanyl-gamma-D-glutamyl-meso-2,6-diaminopimelate + D-Alanyl-D-alanine <=> ADP + Orthophosphate + UDP-N-acetylmuramoyl-L-alanyl-D-glutamyl-6-carboxy-L-lysyl-D-alanyl-D-alanine (R04617, EC 6.3.2.10). Catalysed by UDP-N-acetylmuramoyl-tripeptide--D-alanyl-D-alanine ligase: murF (JET14_07055).
* L-Homoserine <=> L-Aspartate 4-semialdehyde. L-Homoserine + NAD+ <=> L-Aspartate 4-semialdehyde + NADH + H+ (R01773, EC 1.1.1.3). Catalysed by homoserine dehydrogenase: JET14_12295.
* L-Homoserine <=> L-Aspartate 4-semialdehyde. L-Homoserine + NADP+ <=> L-Aspartate 4-semialdehyde + NADPH + H+ (R01775, EC 1.1.1.3). Catalysed by homoserine dehydrogenase: JET14_12295.

Modules complete in this genome:
* Lysine biosynthesis, succinyl-DAP pathway, aspartate => lysine (M00016)
